One subsystem of EMBL GEMs Polaribacter vadi LPB0003, a genome-scale metabolic model of Polaribacter vadi LPB0003: 66 reactions and 3 genes.
The model file names no subsystems; reactions are grouped by the subsystem or pathway that their identifiers have in BiGG, VMH, KEGG or MetaCyc, so a group may be only a fragment of its pathway.

1. Acetate transport via diffusion (extracellular to periplasm)
   Acetate [extracellular space] ⇌ Acetate [periplasm]
   Genes: WP_065318221.1 or WP_065320092.1

2. D-alanyl-D-alanine (DalaDala) transport via diffusion (extracellular to periplasm)
   D-Alanyl-D-alanine [extracellular space] ⇌ D-Alanyl-D-alanine [periplasm]

3. GlcNAc-anhMurNAc transport via diffusion (extracellular to periplasm)
   N-Acetyl-D-glucosamine(anhydrous)N-Acetylmuramic acid [extracellular space] ⇌ N-Acetyl-D-glucosamine(anhydrous)N-Acetylmuramic acid [periplasm]

4. L-asparagine transport via diffusion (extracellular to periplasm)
   L-Asparagine [extracellular space] ⇌ L-Asparagine [periplasm]

5. Arsenite transport via diffusion (extracellular to periplasm)
   Arsenite [extracellular space] ⇌ Arsenite [periplasm]

6. Butyrate transport via diffusion (extracellular to periplasm)
   Butyrate (n-C4:0) [extracellular space] ⇌ Butyrate (n-C4:0) [periplasm]
   Genes: WP_065318221.1 or WP_065320092.1

7. Calcium (Ca+2) transport via diffusion (extracellular to periplasm), EC 3.6.3.8
   Calcium [extracellular space] ⇌ Calcium [periplasm]
   Genes: WP_065318221.1 or WP_065320092.1

8. Cadmium (Cd+2) transport via diffusion (extracellular to periplasm)
   Cadmium [extracellular space] ⇌ Cadmium [periplasm]
   Genes: WP_065318221.1 or WP_065320092.1

9. L-Cysteinylglycine transport via diffusion (extracellular to periplasm)
   Cys-Gly [extracellular space] ⇌ Cys-Gly [periplasm]

10. Cellobiose transport transport via diffusion extracellular to periplasm
   Cellobiose [extracellular space] ⇌ Cellobiose [periplasm]
   Genes: WP_065319489.1

11. Cellobiose transport via permease
   Cellobiose [periplasm] → Cellobiose [cytosol]

12. Chloride (Cl-1) transport via diffusion (extracellular to periplasm)
   Chloride [extracellular space] ⇌ Chloride [periplasm]
   Genes: WP_065318221.1 or WP_065320092.1

13. CO2 transport via diffusion (extracellular to periplasm)
   CO2 [extracellular space] ⇌ CO2 [periplasm]
   Genes: WP_065318221.1 or WP_065320092.1

14. Cobalt (Co+2) transport via diffusion (extracellular to periplasm)
   Co2+ [extracellular space] ⇌ Co2+ [periplasm]
   Genes: WP_065318221.1 or WP_065320092.1

15. Copper (Cu+2) transport via diffusion (extracellular to periplasm)
   Cu2+ [extracellular space] ⇌ Cu2+ [periplasm]
   Genes: WP_065318221.1 or WP_065320092.1

16. D-arabinose transport via diffusion (extracellular to periplasm)
   D Arabinose [extracellular space] ⇌ D Arabinose [periplasm]
   Genes: WP_065319489.1

17. Decanoate transport via diffusion (extracellular to periplasm)
   Decanoate (n-C10:0) [extracellular space] ⇌ Decanoate (n-C10:0) [periplasm]

18. Ethanolamine transport via diffusion (extracellular)
   Ethanolamine [extracellular space] ⇌ Ethanolamine [periplasm]

19. Ethanol transport via diffusion (extracellular to periplasm)
   Ethanol [extracellular space] ⇌ Ethanol [periplasm]
   Genes: WP_065318221.1 or WP_065320092.1

20. Iron (II) transport via diffusion (extracellular to periplasm)
   Fe2+ [extracellular space] ⇌ Fe2+ [periplasm]
   Genes: WP_065318221.1 or WP_065320092.1

21. Iron (III) transport via diffusion (extracellular to periplasm)
   Fe3+ [extracellular space] ⇌ Fe3+ [periplasm]
   Genes: WP_065318221.1 or WP_065320092.1

22. Formate transport via diffusion (extracellular to periplasm)
   Formate [extracellular space] ⇌ Formate [periplasm]
   Genes: WP_065318221.1 or WP_065320092.1

23. L-fucose transport via diffusion (extracellular to periplasm)
   L-Fucose [extracellular space] ⇌ L-Fucose [periplasm]

24. Glycero-3-phosphocholine transport via diffusion (extracellular to periplasm)
   Sn-Glycero-3-phosphocholine [extracellular space] ⇌ Sn-Glycero-3-phosphocholine [periplasm]

25. Glycero-3-phospho-1-inositol transport via diffusion (extracellular to periplasm)
   Sn-Glycero-3-phospho-1-inositol [extracellular space] ⇌ Sn-Glycero-3-phospho-1-inositol [periplasm]

26. Glycerophosphserine transport via diffusion (extracellular to periplasm)
   Glycerophosphoserine [extracellular space] ⇌ Glycerophosphoserine [periplasm]

27. D-galactose 1-phosphate transport via diffusion (extracellular to periplasm)
   Alpha-D-Galactose 1-phosphate [extracellular space] ⇌ Alpha-D-Galactose 1-phosphate [periplasm]

28. D-galacturonate transport via diffusion (extracellular to periplasm)
   D-Galacturonate [extracellular space] ⇌ D-Galacturonate [periplasm]
   Genes: WP_065318221.1 or WP_065320092.1

29. D-gluconate transport via diffusion (extracellular to periplasm)
   D-Gluconate [extracellular space] ⇌ D-Gluconate [periplasm]

30. D-glucuronat transport via diffusion (extracellular to periplasm)
   D-Glucuronate [extracellular space] ⇌ D-Glucuronate [periplasm]
   Genes: WP_065318221.1 or WP_065320092.1

31. L-glutamine transport via diffusion (extracellular to periplasm)
   L-Glutamine [extracellular space] ⇌ L-Glutamine [periplasm]

32. Glycerol-3-phosphate transport via diffusion (extracellular to periplasm)
   Glycerol 3-phosphate [extracellular space] ⇌ Glycerol 3-phosphate [periplasm]

33. Glycerol transport via diffusion (extracellular to periplasm)
   Glycerol [extracellular space] ⇌ Glycerol [periplasm]
   Genes: WP_065318221.1 or WP_065320092.1

34. Glutathione transport via diffusion (extracellular to periplasm)
   Reduced glutathione [extracellular space] ⇌ Reduced glutathione [periplasm]

35. H2O transport via diffusion (extracellular to periplasm)
   H2O [extracellular space] ⇌ H2O [periplasm]
   Genes: WP_065318221.1 or WP_065320092.1 (can also be spontaneous)

36. Hydrogen transport via diffusion (extracellular to periplasm)
   H2 [extracellular space] ⇌ H2 [periplasm]
   Genes: WP_065318221.1 or WP_065320092.1

37. Proton transport via diffusion (extracellular to periplasm)
   H+ [extracellular space] ⇌ H+ [periplasm]
   Genes: WP_065318221.1 or WP_065320092.1

38. Hypoxanthine transport via diffusion (extracellular to periplasm)
   Hypoxanthine [extracellular space] ⇌ Hypoxanthine [periplasm]
   Genes: WP_065318221.1 or WP_065320092.1

39. L-isoleucine transport via diffusion (extracellular to periplasm)
   L-Isoleucine [extracellular space] ⇌ L-Isoleucine [periplasm]
   Genes: WP_065318221.1 or WP_065320092.1

40. Potassium transport via diffusion (extracellular to periplasm)
   Potassium [extracellular space] ⇌ Potassium [periplasm]
   Genes: WP_065318221.1 or WP_065320092.1

41. L-alanyl-L-glutamate transport via diffusion (extracellular to periplasm)
   L-alanine-L-glutamate [extracellular space] ⇌ L-alanine-L-glutamate [periplasm]

42. Lactose transport via diffusion (extracellular to periplasm)
   Lactose [extracellular space] ⇌ Lactose [periplasm]

43. L-leucine transport via diffusion (extracellular to periplasm)
   L-Leucine [extracellular space] ⇌ L-Leucine [periplasm]
   Genes: WP_065318221.1 or WP_065320092.1

44. L-lysine transport via diffusion (extracellular to periplasm)
   L-Lysine [extracellular space] ⇌ L-Lysine [periplasm]
   Genes: WP_065318221.1 or WP_065320092.1

45. Methanol transport via diffusion (extracellular to periplasm)
   Methanol [extracellular space] ⇌ Methanol [periplasm]
   Genes: WP_065318221.1 or WP_065320092.1

46. Magnesium (Mg+2) transport via diffusion (extracellular to periplasm)
   Magnesium [extracellular space] ⇌ Magnesium [periplasm]
   Genes: WP_065318221.1 or WP_065320092.1

47. Manganese (Mn+2) transport via diffusion (extracellular to periplasm)
   Mn2+ [extracellular space] ⇌ Mn2+ [periplasm]
   Genes: WP_065318221.1 or WP_065320092.1

48. Sodium transport via diffusion (extracellular to periplasm)
   Sodium [extracellular space] ⇌ Sodium [periplasm]
   Genes: WP_065318221.1 or WP_065320092.1

49. Ammonia transport via diffusion (extracellular to periplasm)
   Ammonium [extracellular space] ⇌ Ammonium [periplasm]
   Genes: WP_065318221.1 or WP_065320092.1 (can also be spontaneous)

50. Nickel transport via diffusion (extracellular to periplasm)
   Nickel [extracellular space] ⇌ Nickel [periplasm]
   Genes: WP_065318221.1 or WP_065320092.1

51. NMN transport via diffusion (extracellular to periplasm)
   NMN [extracellular space] ⇌ NMN [periplasm]

52. Nitrite transport via diffusion (extracellular to periplasm)
   Nitrite [extracellular space] ⇌ Nitrite [periplasm]
   Genes: WP_065318221.1 or WP_065320092.1

53. Nitrate transport via diffusion (extracellular to periplasm)
   Nitrate [extracellular space] ⇌ Nitrate [periplasm]
   Genes: WP_065318221.1 or WP_065320092.1

54. Octanoate transport via diffusion (extracellular to periplasm)
   Octanoate (n-C8:0) [extracellular space] ⇌ Octanoate (n-C8:0) [periplasm]

55. Phosphate transport via diffusion (extracellular to periplasm)
   Phosphate [extracellular space] ⇌ Phosphate [periplasm]
   Genes: WP_065318221.1 or WP_065320092.1

56. Propionate transport via diffusion
   Propionate (n-C3:0) [extracellular space] ⇌ Propionate (n-C3:0) [periplasm]
   Genes: WP_065318221.1 or WP_065320092.1

57. L-Prolinylglycine transport via diffusion (extracellular to periplasm)
   L-Prolinylglycine [extracellular space] ⇌ L-Prolinylglycine [periplasm]

58. Pyruvate transport via diffusion (extracellular to periplasm)
   Pyruvate [extracellular space] ⇌ Pyruvate [periplasm]
   Genes: WP_065318221.1 or WP_065320092.1

59. Raffinose transport transport via diffusion extracellular to periplasm
   Raffinose [extracellular space] ⇌ Raffinose [periplasm]
   Genes: WP_065319489.1

60. Sulfate transport via diffusion (extracellular to periplasm)
   Sulfate [extracellular space] ⇌ Sulfate [periplasm]
   Genes: WP_065318221.1 or WP_065320092.1

61. Thiosulfate transport via diffusion (extracellular to periplasm)
   Thiosulfate [extracellular space] ⇌ Thiosulfate [periplasm]
   Genes: WP_065318221.1 or WP_065320092.1

62. UDPglucose transport via diffusion (extracellular to periplasm)
   UDPglucose [extracellular space] ⇌ UDPglucose [periplasm]

63. L-valine transport via diffusion (extracellular to periplasm)
   L-Valine [extracellular space] ⇌ L-Valine [periplasm]
   Genes: WP_065318221.1 or WP_065320092.1

64. D-xylose transport via diffusion (extracellular to periplasm)
   D-Xylose [extracellular space] ⇌ D-Xylose [periplasm]

65. L-xylulose transport via diffusion (extracellular to periplasm)
   L-Xylulose [extracellular space] ⇌ L-Xylulose [periplasm]

66. Zinc (Zn+2) transport via diffusion (extracellular to periplasm)
   Zinc [extracellular space] ⇌ Zinc [periplasm]
   Genes: WP_065318221.1 or WP_065320092.1

Genes: WP_065318221.1, WP_065320092.1, WP_065319489.1

Subsystem: Transport, Outer Membrane Porin